DNA damage response > homologous recombination repair (HR) > repair factor (MDC1)
Hordeum vulgare, MapMan bin assignment (PLAZA 5.0)

Identifier: 14.3.5
Parent bin: DNA damage response > homologous recombination repair (HR)

Genes assigned to this bin (2):
- Horvu_MOREX_1H01G127000
- Horvu_MOREX_3H01G635700
